Pyruvate metabolism in Fortiea contorta PCC 7126
Subsystem of EMBL GEMs Fortiea contorta PCC 7126, a genome-scale metabolic model of Fortiea contorta PCC 7126. It holds 7 reactions and 8 genes.
The model file names no subsystems; reactions are grouped by the subsystem or pathway that their identifiers have in BiGG, VMH, KEGG or MetaCyc, so a group may be only a fragment of its pathway.

reaction | equation | compartment | EC | gene rule | PMID
Acetate kinase | Acetate + ATP ⇌ Acetyl phosphate + ADP | cytosol | 2.7.2.15 | WP_017653548.1 or WP_017655589.1 | -
Phosphotransacetylase | Acetyl-CoA + Phosphate ⇌ Acetyl phosphate + CoA | cytosol | 2.3.1.8 | WP_017654461.1 | -
Acetyl-CoA synthetase | Acetate + ATP + CoA → Acetyl-CoA + AMP + Diphosphate | cytosol | 6.2.1.1 | WP_017652257.1 | -
Alcohol dehydrogenase (ethanol) | Ethanol + NAD+ ⇌ Acetaldehyde + H+ + NADH | cytosol | 1.1.1.71 | WP_017651796.1 or WP_017655669.1 | -
Aldose reductase (acetol) | Acetol + H+ + NADPH → (S)-Propane-1,2-diol + NADP+ | cytosol | - | - | -
D-Lactaldehyde NAD+ oxidoreductase (glutathione-formylating) | Reduced glutathione + D-Lactaldehyde + NAD+ ⇌ H+ + (R)-S-Lactoylglutathione + NADH | cytosol | - | WP_017651796.1 or WP_017653247.1 | -
D-lactate dehydrogenase | D-Lactate + NAD+ ⇌ H+ + NADH + Pyruvate | cytosol | 1.1.1.28 | WP_017653708.1 | -

Genes: WP_017653548.1, WP_017655589.1, WP_017652257.1, WP_017651796.1, WP_017655669.1, WP_017653247.1, WP_017653708.1, WP_017654461.1